CD79B: predicted functional interactions
Reactome functional interaction network. Organism: Homo sapiens.

- CD79B has a predicted functional interaction (classifier score) with CD33 (0.89).